Nitrogen metabolism in Actinokineospora bangkokensis 44EHW
Subsystem of EMBL GEMs Actinokineospora bangkokensis 44EHW, a genome-scale metabolic model of Actinokineospora bangkokensis 44EHW. It holds 11 reactions and 8 genes.
The model file names no subsystems; reactions are grouped by the subsystem or pathway that their identifiers have in BiGG, VMH, KEGG or MetaCyc, so a group may be only a fragment of its pathway.

1. Agmatine deaminase (AGMDA), EC 3.5.3.12
   Agmatine + H2O => H+ + Ammonium + N-Carbamoylputrescine  (cytosol)

2. N-carbamoylputrescine amidohydrolase (CBPAH)
   2 H+ + 2 H2O + N-Carbamoylputrescine => Bicarbonate + Ammonium + Putrescine  (cytosol)
   Genes: WP_075973335.1

3. Allantoinase (ALLTN), EC 3.5.2.5
   Allantoin + H2O => Allantoate + H+  (cytosol)
   Genes: WP_075976737.1

4. Carbamate kinase (CBMKr), EC 2.7.2.2
   ATP + CO2 + Ammonium <=> ADP + Carbamoyl phosphate + 2 H+  (cytosol)
   Genes: WP_075977874.1

5. GLYCL 2 (GLYCL_2), EC 2.1.2.10
   CO2 + 5,10-Methylenetetrahydrofolate + Nicotinamide adenine dinucleotide - reduced + Ammonium => Glycine + Nicotinamide adenine dinucleotide + 5,6,7,8-Tetrahydrofolate  (cytosol)
   Genes: WP_075973674.1

6. Carboxylic acid dissociation (H2CO3D)
   CO2 + H2O <=> Carbonic acid  (cytosol)
   Genes: WP_075973537.1

7. Nitric oxide dioxygenase (NODOx), EC 1.14.12.17
   Nicotinamide adenine dinucleotide - reduced + 2 Nitric oxide + 2 O2 => H+ + Nicotinamide adenine dinucleotide + 2 Nitrate  (cytosol)
   Genes: WP_075972912.1

8. Ferredoxin-nitrate reductase (NAR_syn), EC 1.7.7.2
   2 H+ + Nitrate + 2 Reduced ferredoxin => H2O + Nitrite + 2 Oxidized ferredoxin  (cytosol)
   Genes: WP_075978510.1

9. Nitric oxide dioxygenase (NODOy), EC 1.14.12.17
   Nicotinamide adenine dinucleotide phosphate - reduced + 2 Nitric oxide + 2 O2 => H+ + Nicotinamide adenine dinucleotide phosphate + 2 Nitrate  (cytosol)
   Genes: WP_075972912.1

10. Nitrite Reductase (Ubiquinole-8, periplasm) (NTRIR3pp)
   3 Ubiquinol-8 [cytosol] + 2 H+ [periplasm] + Nitrite [periplasm] => 3 Ubiquinone-8 [cytosol] + 2 H2O [periplasm] + Ammonium [periplasm]

11. Ureidoglycolate hydrolase (UGLYCH), EC 3.5.3.19
   2 H+ + H2O + (-)-Ureidoglycolate => CO2 + Glyoxylate + 2 Ammonium  (cytosol)
   Genes: WP_075976559.1